Steroid biosynthesis in Leptosomus discolor

Class: Lipid metabolism. Proteins placed by automatic annotation (unreviewed entries).

Other members. Genes: N330_08446 (A0A091P5G6)
